One subsystem of Gut microbiome atlas model msp_0254, a genome-scale metabolic model of unclassified Lachnoclostridium (metagenomic species pangenome msp_0254): 29 reactions.
The model file names no subsystems; reactions are grouped by the subsystem or pathway that their identifiers have in BiGG, VMH, KEGG or MetaCyc, so a group may be only a fragment of its pathway.

1. UDPglucose 4-epimerase, EC 5.1.3.2
   UDP-glucose <-> UDP-galactose  (cytosol)

2. UDP-D-galactopyranose furanomutase, EC 5.4.99.9
   UDP-galactose <-> UDP-D-galacto-1,4-furanose  (cytosol)

3. UDPglucose:alpha-D-galactose-1-phosphate uridylyltransferase, EC 2.7.7.12
   UDP-glucose + D-Galactose 1-phosphate <-> UDP-galactose + Glucose-1-phosphate  (cytosol)

4. Galactosylglycerol galactohydrolase, EC 3.2.1.22
   H2O + Galactosylglycerol -> Glycerol + Galactose  (cytosol)

5. ATP:D-galactose 1-phosphotransferase, EC 2.7.1.6
   ATP + Galactose -> ADP + D-Galactose 1-phosphate  (cytosol)

6. D-Galactose:NAD+ 1-oxidoreductase, EC 1.1.1.21
   NADH + H+ + Galactose <-> NAD + Dulcose  (cytosol)

7. Protein-N(pai)-phosphohistidine:sugar N(pai)-phosphotransferase, EC 2.7.1.69
   H+ + Dulcose + Protein N-pros-phosphohistidine -> Galactitol 1-phosphate + Protein histidine  (cytosol)

8. D-Galactose:NADP+ 1-oxidoreductase, EC 1.1.1.21
   NADPH + H+ + Galactose <-> NADP + Dulcose  (cytosol)

9. 1-alpha-D-Galactosyl-myo-inositol galactohydrolase, EC 3.2.1.22
   H2O + Galactinol -> Galactose + L-Inositol  (cytosol)

10. 1-alpha-D-Galactosyl-myo-inositol:sucrose, EC 2.4.1.82
   Sucrose + Galactinol <-> L-Inositol + Melitose  (cytosol)

11. Raffinose galactohydrolase, EC 3.2.1.22
   H2O + Melitose -> Sucrose + Galactose  (cytosol)

12. alpha-D-Glucoside glucohydrolase, EC 3.2.1.20, 3.2.1.26, 3.2.1.48
   H2O + Sucrose -> D-Glucose + D-Fructose  (cytosol)

13. Raffinose fructohydrolase, EC 3.2.1.26
   H2O + Melitose -> D-Fructose + Melibiose  (cytosol)

14. alpha-D-Glucoside glucohydrolase, EC 3.2.1.20, 3.2.1.22
   H2O + Melibiose -> D-Glucose + Galactose  (cytosol)

15. Epimelibiose galactohydrolase, EC 3.2.1.22
   H2O + Epimelibiose -> Galactose + D-Mannose  (cytosol)

16. Melibiitol galactohydrolase, EC 3.2.1.22
   H2O + Melibiitol -> Galactose + Sorbitol  (cytosol)

17. D-Galactonate hydro-lyase, EC 4.2.1.6
   D-Galactonate -> H2O + 2-Dehydro-3-deoxy-D-galactonate  (cytosol)

18. D-Galactose 6-phosphate ketol-isomerase, EC 5.3.1.26
   6-Phospho-D-galactose <-> D-Tagatose 6-phosphate  (cytosol)

19. ATP:D-tagatose-6-phosphate 1-phosphotransferase, EC 2.7.1.11, 2.7.1.144, 2.7.1.145, 2.7.1.56
   ATP + D-Tagatose 6-phosphate -> ADP + D-Tagatose 1,6-biphosphate  (cytosol)

20. D-Tagatose 1,6-bisphosphate triosephosphate lyase, EC 4.1.2.40
   D-Tagatose 1,6-biphosphate <-> Glycerone-phosphate + Glyceraldehyde3-phosphate  (cytosol)

21. ITP:D-Tagatose 6-phosphate 1-phosphotransferase, EC 2.7.1.11
   ITP + D-Tagatose 6-phosphate <-> IDP + D-Tagatose 1,6-biphosphate  (cytosol)

22. CTP:D-Tagatose 6-phosphate 1-phosphotransferase, EC 2.7.1.11
   CTP + D-Tagatose 6-phosphate -> CDP + D-Tagatose 1,6-biphosphate  (cytosol)

23. UTP:D-Tagatose 6-phosphate 1-phosphotransferase, EC 2.7.1.11
   UTP + D-Tagatose 6-phosphate -> UDP + D-Tagatose 1,6-biphosphate  (cytosol)

24. a-galactosidase (stachyose), EC 3.2.1.22
   H2O + Stachyose -> Galactose + Melitose  (cytosol)

25. Stachyose fructohydrolase, EC 3.2.1.26
   H2O + Stachyose -> D-Fructose + Manninotriose  (cytosol)

26. rxn03838, EC 3.2.1.22
   H2O + Manninotriose -> Galactose + Melibiose  (cytosol)

27. Protein-N(pai)-phosphohistidine:N-Acetyl-D-galactosamine, EC 2.7.1.69
   H+ + N-Acetyl-D-chondrosamine + Protein N-pros-phosphohistidine -> N-Acetyl-D-galactosamine 6-phosphate + Protein histidine  (cytosol)

28. N-Acetyl-D-galactosamine 6-phosphate amidohydrolase, EC 3.5.1.25
   H2O + N-Acetyl-D-galactosamine 6-phosphate -> Acetate + D-Galactosamine 6-phosphate  (cytosol)

29. Protein-N(pai)-phosphohistidine:D-Galactosamine, EC 2.7.1.69
   H+ + D-Chondrosamine + Protein N-pros-phosphohistidine -> D-Galactosamine 6-phosphate + Protein histidine  (cytosol)

Subsystem: Galactose metabolism